[NiFe] hydrogenase maturation in Bacillus anthracis

Class: Protein modification. Proteins placed by automatic annotation (unreviewed entries).

Member. Genes: hypF (BA_3313, A0A6H3AAA5), hypF (GBAA_3313, A0A6L7H280)
  C-terminal L-cysteinyl-[HypE protein] + carbamoyl phosphate + ATP + H2O = C-terminal S-carboxamide-L-cysteinyl-[HypE protein] + AMP + phosphate + diphosphate + H(+) [RHEA:55636]
